Protein modification > phosphorylation > TKL protein kinase superfamily > G-Lectin protein kinase families > protein kinase (SD-2)
Spirodela polyrhiza, MapMan bin assignment (MapMan store resource 545)

Identifier: 18.4.1.24.2
Parent bin: Protein modification > phosphorylation > TKL protein kinase superfamily > G-Lectin protein kinase families

Genes assigned to this bin (16):
spipo0g0084400, spipo20g0030400, spipo20g0030700, spipo20g0031500, spipo20g0032300, spipo20g0032400, spipo21g0000600, spipo28g0023900, spipo28g0024100, spipo28g0024200, spipo28g0024300, spipo2g0071100, spipo3g0095800, spipo4g0113600, spipo7g0003600, spipo7g0003700
